Bcas1
Organism: Mus musculus (translated from human by orthology)
Evidence: text mining, prediction, high-throughput screens or automatic expansion of pathway diagrams; not curated as such by hand
Identifier: Q80YN3
Protein name: Breast carcinoma-amplified sequence 1 homolog

Text-mined or predicted regulation:
- Mapk14 (Mitogen-activated protein kinase 14) acts on Bcas1 [NetworKIN; PMID 17570479]
- Rps6ka3 (Ribosomal protein S6 kinase alpha-3) acts on Bcas1 [NetworKIN; PMID 17570479]
- Foxa1 (Hepatocyte nuclear factor 3-alpha) regulates transcription of Bcas1 [ARACNe-GTEx, ENCODE-proximal, PAZAR, DoRothEA confidence D; PMID 21572391]
- Ncoa2 (Nuclear receptor coactivator 2) induces transcription of Bcas1 [ExTRI, ReMap, DoRothEA confidence D; PMID 23936147]
- Transcription factors without a cited paper, each regulates transcription of Bcas1: Ahr, Esrra, Etv6, Hhex, Ncoa1, Ncoa3, Nr5a2, Pgr, Sox10, Tead4, Zfp217, Znf592 [ReMap, DoRothEA confidence D]; Batf, Bcl11a, Bcl3, Chd2, Ebf1, Ep300, Irf4, Mef2a, Mef2c, Nfkb1, Pax5, Rad21, Rxra, Smc3, Sp1, Spi1, Srf, Tbp, Tcf12, Usf1, Usf2, Yy1 [ENCODE-distal]; Cebpa, E2f1, Ets1, Fos, Gata2, Gata3, Mitf, Stat1, Tal1 [PAZAR, DoRothEA confidence D]; Ctcf [ENCODE-proximal, PAZAR, DoRothEA confidence D]; Egr1 [ENCODE-distal, PAZAR, DoRothEA confidence D]; Foxa2, Myc [ENCODE-proximal]; Hnf4a, Sox2 [ARACNe-GTEx, PAZAR, DoRothEA confidence D]; Tfap2c [PAZAR, ReMap, DoRothEA confidence B]